EMBL GEMs Arcobacter lekithochrous LFT 1 7: Nucleotide Metabolism
Organism: Arcobacter lekithochrous LFT 1 7
3 reactions and 3 genes.
The model file names no subsystems; reactions are grouped by the subsystem or pathway that their identifiers have in BiGG, VMH, KEGG or MetaCyc, so a group may be only a fragment of its pathway.

1. Adenylate kinase (Inorganic triphosphate), EC 2.7.4.3
   AMP + Inorganic triphosphate <-> ADP + Diphosphate  (cytosol)
   Genes: WP_071625691.1

2. CMP deaminase, EC 3.5.4.12
   CMP + H+ + H2O -> Ammonium + UMP  (cytosol)
   Genes: WP_071626615.1

3. CTP synthase  NH3, EC 6.3.4.2
   ATP + Ammonium + UTP -> ADP + CTP + 2 H+ + Phosphate  (cytosol)
   Genes: WP_071628015.1

Genes: WP_071625691.1, WP_071626615.1, WP_071628015.1